Nitrate reduction (denitrification) in Ideonella livida

Class: Nitrogen metabolism. Proteins placed by automatic annotation (unreviewed entries).

Sub-pathway: dinitrogen from nitrate
Step 4 of 4: nitrous-oxide reductase (EC 1.7.2.4). Genes: G3A44_20580 (A0A7C9PKK5)
  N2 + 2 Fe(III)-[cytochrome c] + H2O = nitrous oxide + 2 Fe(II)-[cytochrome c] + 2 H(+) [RHEA:43108]
